Organism: Roseivirga ehrenbergii. Proteins placed by automatic annotation (unreviewed entries).

Sub-pathway: malonyl-CoA from acetyl-CoA
Step 1 of 1: biotin carboxylase (EC 6.3.4.14). Genes: MB14_15585 (A0A150XP97)
  N(6)-biotinyl-L-lysyl-[protein] + hydrogencarbonate + ATP = N(6)-carboxybiotinyl-L-lysyl-[protein] + ADP + phosphate + H(+) [RHEA:13501]
Step 1 of 1: acetyl-CoA carboxytransferase (EC 2.1.3.15). Genes: accA (MB14_04310, A0A150X720), accD (MB14_14415, A0A150XQQ4)
  N(6)-carboxybiotinyl-L-lysyl-[protein] + acetyl-CoA = N(6)-biotinyl-L-lysyl-[protein] + malonyl-CoA [RHEA:54728]

Pathway: malonyl-CoA biosynthesis (lipid metabolism) in Roseivirga ehrenbergii.
